One subsystem of Gut microbiome atlas model msp_1266, a genome-scale metabolic model of [Acidiphilium] sp. CAG:727 (metagenomic species pangenome msp_1266): 3 reactions.
The model file names no subsystems; reactions are grouped by the subsystem or pathway that their identifiers have in BiGG, VMH, KEGG or MetaCyc, so a group may be only a fragment of its pathway.

- L-Glutamate <-> D-Glutamate in the cytosol. L-Glutamate racemase (EC 5.1.1.3), no gene assigned.
- ATP + D-Glutamate + UDP-N-acetylmuramoyl-L-alanine -> ADP + Phosphate + H+ + UDP-N-acetylmuramoyl-L-alanyl-D-glutamate in the cytosol. UDP-N-acetylmuramoyl-L-alanine:D-glutamate ligase(ADP-forming) (EC 6.3.2.9), no gene assigned.
- ATP + L-Alanine + UDP-MurNAc -> ADP + Phosphate + H+ + UDP-N-acetylmuramoyl-L-alanine in the cytosol. UDP-N-acetylmuramate:L-alanine ligase (ADP-forming) (EC 6.3.2.8), no gene assigned.

Subsystem: D-Glutamine and D-glutamate metabolism